MapMan bin: Lipid metabolism > fatty acid metabolism > fatty acid degradation > core beta-oxidation > multifunctional enzyme (MFP)
Species: Chenopodium quinoa
Database: MapMan bin assignment (MapMan store resource 546)
Identifier: 5.1.9.2.2
Parent bin: Lipid metabolism > fatty acid metabolism > fatty acid degradation > core beta-oxidation

Genes assigned to this bin (6):
- aur62010951-ra
- aur62010958-ra
- aur62018092-ra
- aur62021461-ra
- aur62021468-ra
- aur62032014-ra
